L-histidine biosynthesis in Syntrophothermus lipocalidus DSM 12680

Class: Amino-acid biosynthesis. Proteins placed by automatic annotation (unreviewed entries).

Sub-pathway: L-histidine from 5-phospho-alpha-D-ribose 1-diphosphate
Step 1 of 9: ATP phosphoribosyltransferase (EC 2.4.2.17). Genes: hisG (Slip_0611, D7CL10)
  1-(5-phospho-beta-D-ribosyl)-ATP + diphosphate = 5-phospho-alpha-D-ribose 1-diphosphate + ATP [RHEA:18473]
Step 3 of 9: phosphoribosyl-AMP cyclohydrolase (EC 3.5.4.19); phosphoribosyl-ATP diphosphatase (EC 3.6.1.31). Genes: hisI (Slip_0617, D7CL16)
  1-(5-phospho-beta-D-ribosyl)-5'-AMP + H2O = 1-(5-phospho-beta-D-ribosyl)-5-[(5-phospho-beta-D-ribosylamino)methylideneamino]imidazole-4-carboxamide [RHEA:20049]
  1-(5-phospho-beta-D-ribosyl)-ATP + H2O = 1-(5-phospho-beta-D-ribosyl)-5'-AMP + diphosphate + H(+) [RHEA:22828]
Step 4 of 9: 1-(5-phosphoribosyl)-5-[(5-phosphoribosylamino)methylideneamino]imidazole-4-carboxamide isomerase (EC 5.3.1.16). Genes: hisA (Slip_0615, D7CL14)
  1-(5-phospho-beta-D-ribosyl)-5-[(5-phospho-beta-D-ribosylamino)methylideneamino]imidazole-4-carboxamide = 5-[(5-phospho-1-deoxy-D-ribulos-1-ylimino)methylamino]-1-(5-phospho-beta-D-ribosyl)imidazole-4-carboxamide [RHEA:15469]
Step 5 of 9: imidazole glycerol-phosphate synthase (EC 4.3.2.10). Genes: hisF (Slip_0616, D7CL15)
  5-[(5-phospho-1-deoxy-D-ribulos-1-ylimino)methylamino]-1-(5-phospho-beta-D-ribosyl)imidazole-4-carboxamide + L-glutamine = D-erythro-1-(imidazol-4-yl)glycerol 3-phosphate + 5-amino-1-(5-phospho-beta-D-ribosyl)imidazole-4-carboxamide + L-glutamate + H(+) [RHEA:24793]
Step 5 of 9: imidazole glycerol-phosphate synthase (EC 4.3.2.10); glutaminase (EC 3.5.1.2). Genes: hisH (Slip_0614, D7CL13)
  5-[(5-phospho-1-deoxy-D-ribulos-1-ylimino)methylamino]-1-(5-phospho-beta-D-ribosyl)imidazole-4-carboxamide + L-glutamine = D-erythro-1-(imidazol-4-yl)glycerol 3-phosphate + 5-amino-1-(5-phospho-beta-D-ribosyl)imidazole-4-carboxamide + L-glutamate + H(+) [RHEA:24793]
  L-glutamine + H2O = L-glutamate + NH4(+) [RHEA:15889]
Step 6 of 9: imidazoleglycerol-phosphate dehydratase (EC 4.2.1.19). Genes: hisB (Slip_0613, D7CL12)
  D-erythro-1-(imidazol-4-yl)glycerol 3-phosphate = 3-(imidazol-4-yl)-2-oxopropyl phosphate + H2O [RHEA:11040]
Step 7 of 9: histidinol-phosphate transaminase (EC 2.6.1.9). Genes: hisC (Slip_1380, D7CN58)
  L-histidinol phosphate + 2-oxoglutarate = 3-(imidazol-4-yl)-2-oxopropyl phosphate + L-glutamate [RHEA:23744]
Step 8 of 9: histidinol-phosphatase (EC 3.1.3.15). Genes: Slip_1581 (D7CNQ8)
  L-histidinol phosphate + H2O = L-histidinol + phosphate [RHEA:14465]
Step 9 of 9: histidinol dehydrogenase (EC 1.1.1.23). Genes: hisD (Slip_0612, D7CL11)
  L-histidinol + 2 NAD(+) + H2O = L-histidine + 2 NADH + 3 H(+) [RHEA:20641]

Not placed at a step:
Other members. Genes: hisZ (Slip_0610, D7CL09)
